L-tryptophan biosynthesis in Penicillium digitatum PHI26

Class: Amino-acid biosynthesis. Proteins placed by automatic annotation (unreviewed entries).

Sub-pathway: L-tryptophan from chorismate
Step 4 of 5: indole-3-glycerol-phosphate synthase (EC 4.1.1.48); phosphoribosylanthranilate isomerase (EC 5.3.1.24); anthranilate synthase (EC 4.1.3.27). Genes: PDIG_78070 (K9FYX2)
  1-(2-carboxyphenylamino)-1-deoxy-D-ribulose 5-phosphate + H(+) = (1S,2R)-1-C-(indol-3-yl)glycerol 3-phosphate + CO2 + H2O [RHEA:23476]
  N-(5-phospho-beta-D-ribosyl)anthranilate = 1-(2-carboxyphenylamino)-1-deoxy-D-ribulose 5-phosphate [RHEA:21540]
  chorismate + L-glutamine = anthranilate + pyruvate + L-glutamate + H(+) [RHEA:21732]
Step 5 of 5: tryptophan synthase (EC 4.2.1.20). Genes: PDIG_82740 (K9F814), PDIG_43660 (K9FVB5)
  (1S,2R)-1-C-(indol-3-yl)glycerol 3-phosphate + L-serine = D-glyceraldehyde 3-phosphate + L-tryptophan + H2O [RHEA:10532]

Not placed at a step:
Other members. Genes: PDIG_72860 (K9FDJ1)
